1-deoxy-D-xylulose 5-phosphate biosynthesis in Amycolatopsis rifamycinica

Class: Metabolic intermediate biosynthesis. Proteins placed by automatic annotation (unreviewed entries).

Sub-pathway: 1-deoxy-D-xylulose 5-phosphate from D-glyceraldehyde 3-phosphate and pyruvate
Step 1 of 1: 1-deoxy-D-xylulose-5-phosphate synthase (EC 2.2.1.7). Genes: dxs (DV20_16735, A0A066U595)
  D-glyceraldehyde 3-phosphate + pyruvate + H(+) = 1-deoxy-D-xylulose 5-phosphate + CO2 [RHEA:12605]
